Organism: Corymbia citriodora

Inferred computationally, by protein orthology, from the curated rice pathway; names of forms and residue numbers follow that pathway's proteins.

Steps, following the curated links (steps without a link are placed after those that make their inputs):

Step 1: 4,4-dimethyl-5alpha-cholesta-8-en-3-beta-ol+O2+NAD(P)H->4alpha-hydroxymethyl-4beta-methyl-5alpha-cholesta-8-en-3beta-ol+H2O+NAD(P)+
4,4-dimethyl-5alpha-cholesta-8-en-3-beta-ol + O2 + NAD(P)H -> 4alpha-hydroxymethyl-4beta-methyl-5alpha-cholesta-8-en-3beta-ol + H2O + NAD(P)+
Takes place in: cytosol
Enzyme or catalyst: gene-BT93_J1418, C-4 methylsterol oxidase activity (EC 1.14.18.9)
Where:
  NAD(P)H = any of NADH, NADPH
  NAD(P)+ = any of NAD+, NADP+
Next: step 2

Step 2: 4alpha-hydroxymethyl-4beta-methyl-5alpha-cholesta-8-en-3beta-ol+O2+NAD(P)H->4alpha-formyl-4beta-methyl-5alpha-cholesta-8-en-3beta-ol+H2O+NAD(P)+
4alpha-hydroxymethyl-4beta-methyl-5alpha-cholesta-8-en-3beta-ol + O2 + NAD(P)H -> 4alpha-formyl-4beta-methyl-5alpha-cholesta-8-en-3beta-ol + H2O + NAD(P)+
Takes place in: cytosol
Enzyme or catalyst: gene-BT93_J1418, C-4 methylsterol oxidase activity (EC 1.14.18.9)
Next: step 3

Step 3: 4alpha-formyl-4beta-methyl-5alpha-cholesta-8-en-3beta-ol+O2+NAD(P)H->4alpha-carboxy-4beta-methyl-5alpha-cholesta-8-en-3beta-ol+H2O+NAD(P)+
4alpha-formyl-4beta-methyl-5alpha-cholesta-8-en-3beta-ol + O2 + NAD(P)H -> 4alpha-carboxy-4beta-methyl-5alpha-cholesta-8-en-3beta-ol + H2O + NAD(P)+
Takes place in: cytosol
Enzyme or catalyst: gene-BT93_J1418, C-4 methylsterol oxidase activity (EC 1.14.18.9)

Step 4: 4alpha-methyl-cholesta-8-enol+O2+NAD(P)H->4alpha-hydroxymethyl-5alpha-cholesta-8-en-3beta-ol+H2O+NAD(P)+
4alpha-methyl-cholesta-8-enol + O2 + NAD(P)H -> 4alpha-hydroxymethyl-5alpha-cholesta-8-en-3beta-ol + H2O + NAD(P)+
Takes place in: cytosol
Enzyme or catalyst: gene-BT93_J1418, C-4 methylsterol oxidase activity (EC 1.14.18.9)
Next: step 5

Step 5: 4alpha-hydroxymethyl-5alpha-cholesta-8-en-3beta-ol+O2+NAD(P)H->4alpha-formyl-5alpha-cholesta-8-en-3beta-ol+H2O+NAD(P)+
4alpha-hydroxymethyl-5alpha-cholesta-8-en-3beta-ol + O2 + NAD(P)H -> 4alpha-formyl-5alpha-cholesta-8-en-3beta-ol + H2O + NAD(P)+
Takes place in: cytosol
Enzyme or catalyst: gene-BT93_J1418, C-4 methylsterol oxidase activity (EC 1.14.18.9)
Next: step 6

Step 6: 4alpha-formyl-5alpha-cholesta-8-en-3beta-ol+O2+NAD(P)H->4alpha-carboxy-5alpha-cholesta-8-en-3beta-ol+H2O+NAD(P)+
4alpha-formyl-5alpha-cholesta-8-en-3beta-ol + O2 + NAD(P)H -> 4alpha-carboxy-5alpha-cholesta-8-en-3beta-ol + H2O + NAD(P)+
Takes place in: cytosol
Enzyme or catalyst: gene-BT93_J1418, C-4 methylsterol oxidase activity (EC 1.14.18.9)

Step 7: Farnesyl-diphosphate farnesyltransferase
FAPP -> PPi + PSQPP
Takes place in: cytosol
Enzyme or catalyst: Homologues of squalene synthetase (LOC_OS07G10130.1), obsolete farnesyl-diphosphate farnesyltransferase activity (EC 2.5.1.21)
Where:
  FAPP = 2-trans,6-trans-farnesyl diphosphate(3-)
  PSQPP = presqualene diphosphate
  Homologues of squalene synthetase (LOC_OS07G10130.1) = any of gene-BT93_H2647, gene-BT93_G0823, gene-BT93_F2280, gene-BT93_G0825, gene-BT93_D2084, gene-BT93_G0820, gene-BT93_G0731
Next: step 8

Step 8: presqualene diphosphate+NAD(P)H->squalene+NAD(P)++diphosphate
PSQPP + NAD(P)H -> SQNE + NAD(P)+ + PPi
Takes place in: cytosol
Enzyme or catalyst: Homologues of squalene synthetase (LOC_OS07G10130.1), obsolete farnesyl-diphosphate farnesyltransferase activity (EC 2.5.1.21)
Where:
  SQNE = squalene

Step 9: zymostenol->lathosterol
ZSOL -> lathosterol
Takes place in: cytosol
Enzyme or catalyst: gene-BT93_J1046, cholestenol delta-isomerase activity (EC 5.3.3.5)
Where:
  ZSOL = zymosterol
  lathosterol = 5alpha-cholest-7-en-3beta-ol

Participating genes (9): gene-BT93_D2084, gene-BT93_F2280, gene-BT93_G0731, gene-BT93_G0820, gene-BT93_G0823, gene-BT93_G0825, gene-BT93_H2647, gene-BT93_J1046, gene-BT93_J1418

Name of the pathway: Cholesterol biosynthesis II (via 24,25-dihydrolanosterol)
Plant Reactome R-CCI-1119286; GO: obsolete cholesterol biosynthetic process via 24,25-dihydrolanosterol (GO:0033488)

Part of: Fatty acid and lipid metabolism